Ascorbate and aldarate metabolism - Aquitalea magnusonii
KEGG pathway amah00053
Organism: Aquitalea magnusonii (Prokaryotes > Bacteria > Betaproteobacteria > Aquitalea)
Derived from the reference map by orthology, which does not show that the pathway is active here.
Class: Metabolism > Carbohydrate metabolism

## UDP-GlcA/GalA biosynthesis, UDP-Glc => UDP-GlcA => UDP-GalA (module M00999, complete in this genome)
(1) UDP-glucose => UDP-glucuronate. UDP-glucose + H2O + 2 NAD+ <=> UDP-glucuronate + 2 NADH + 2 H+ (R00286, EC 1.1.1.22). Catalysed by UDPglucose 6-dehydrogenase: DLM_3384, DLM_2804.
(2) UDP-glucuronate <=> UDP-D-galacturonate (R01385, EC 5.1.3.6). Catalysed by UDP-glucuronate 4-epimerase: DLM_3979.

## Further reactions
  D-Glucarate <=> 5-Dehydro-4-deoxy-D-glucarate. D-Glucarate <=> 5-Dehydro-4-deoxy-D-glucarate + H2O (R02752, EC 4.2.1.40). Catalysed by glucarate dehydratase: DLM_2785.
  2,5-Dioxopentanoate <=> 2-Oxoglutarate. 2,5-Dioxopentanoate + NADP+ + H2O <=> 2-Oxoglutarate + NADPH + H+ (R00264, EC 1.2.1.26). Catalysed by 2,5-dioxopentanoate dehydrogenase: DLM_1556.
  D-Glucarate <=> 2-Dehydro-3-deoxy-D-glucarate. D-Glucarate <=> 2-Dehydro-3-deoxy-D-glucarate + H2O (R08056, EC 4.2.1.40). Catalysed by glucarate dehydratase: DLM_2785.
  L-Arabinono-1,4-lactone <=> L-Arabinonate. L-Arabinono-1,4-lactone + H2O <=> L-Arabinonate (R02526, EC 3.1.1.15). Catalysed by L-arabinonolactonase: DLM_3587.

## Modules complete in this genome
  UDP-GlcA/GalA biosynthesis, UDP-Glc => UDP-GlcA => UDP-GalA (M00999)
